Organism: Flavobacterium cheongpyeongense. Proteins placed by automatic annotation (unreviewed entries).

Sub-pathway: UDP from UMP (UMPK route)
Step 1 of 1: UMP kinase (EC 2.7.4.22). Genes: pyrH (DMB65_14035, A0A2V4BMM9)
  UMP + ATP = UDP + ADP [RHEA:24400]

Sub-pathway: CTP from UDP
Step 2 of 2: CTP synthase (glutamine hydrolyzing) (EC 6.3.4.2). Genes: pyrG (DMB65_19295, A0A2V4BJG9)
  UTP + L-glutamine + ATP + H2O = CTP + L-glutamate + ADP + phosphate + 2 H(+) [RHEA:26426]
  L-glutamine + H2O = L-glutamate + NH4(+) [RHEA:15889]
  UTP + NH4(+) + ATP = CTP + ADP + phosphate + 2 H(+) [RHEA:16597]

Pathway: CTP biosynthesis via de novo pathway (pyrimidine metabolism) in Flavobacterium cheongpyeongense.
